Organism: Fuerstiella marisgermanici. Proteins placed by automatic annotation (unreviewed entries).

Sub-pathway: glycine from L-threonine
Step 1 of 2: L-threonine 3-dehydrogenase (EC 1.1.1.103). Genes: tdh_3 (Fuma_06431, A0A1P8WRR9)
  L-threonine + NAD(+) = (2S)-2-amino-3-oxobutanoate + NADH + H(+) [RHEA:13161]
Step 2 of 2: glycine C-acetyltransferase (EC 2.3.1.29). Genes: kbl (Fuma_03843, A0A1P8WJI4)
  glycine + acetyl-CoA = (2S)-2-amino-3-oxobutanoate + CoA [RHEA:20736]

Pathway: L-threonine degradation via oxydo-reductase pathway (amino-acid degradation) in Fuerstiella marisgermanici.
